# Drug metabolism - cytochrome P450 - Conger conger (European conger)
KEGG pathway ccog00982
Organism: Conger conger (European conger) (Eukaryotes > Animals > Fishes > other Teleostei)
Derived from the reference map by orthology, which does not show that the pathway is active here.
Class: Metabolism > Xenobiotics biodegradation and metabolism

## Reactions
* Morphine (BAN) => Morphine-3-glucuronide. Morphine + UDP-glucuronate <=> Morphine-3-glucuronide + UDP (R08262, EC 2.4.1.17). Catalysed by glucuronosyltransferase: 133111191, 133111193, 133111194, 133111195, 133111291, 133111292, 133111333, 133111452, 133111535, 133122209, ugt1b1 (133124068), ugt5g1 (133124367), 133130398, 133131229, ugt5e1 (133139363), 133142297.
* Morphine (BAN) => Morphine-6-glucuronide. Morphine + UDP-glucuronate <=> Morphine-6-glucuronide + UDP (R08263, EC 2.4.1.17). Catalysed by glucuronosyltransferase: 133111191, 133111193, 133111194, 133111195, 133111291, 133111292, 133111333, 133111452, 133111535, 133122209, ugt1b1, ugt5g1, 133130398, 133131229, ugt5e1, 133142297.
* Codeine (USP) => Codeine-6-glucuronide. UDP-glucuronate + Codeine <=> UDP + Codeine-6-glucuronide (R08261, EC 2.4.1.17). Catalysed by glucuronosyltransferase: 133111191, 133111193, 133111194, 133111195, 133111291, 133111292, 133111333, 133111452, 133111535, 133122209, ugt1b1, ugt5g1, 133130398, 133131229, ugt5e1, 133142297.
* Aldophosphamide => 4-Glutathionyl cyclophosphamide. Aldophosphamide + Glutathione <=> 4-Glutathionyl cyclophosphamide + H2O (R08280, EC 2.5.1.18). Catalysed by glutathione S-transferase: 133118209, 133119231, 133120035, 133120037, mgst3b (133132467), 133135680, 133138644, gstt2 (133140213), gstt1a (133140402), 133141917, 133141960, 133142032, 133142193, 133142213, 133142219, 133142259; prostaglandin-H2 D-isomerase / glutathione transferase: 133140804; glutathione S-transferase kappa 1: 133123346, 133124704, 133131122, 133131140; glutathione S-transferase P: 133130588.
* Aldophosphamide => Alcophosphamide. Aldophosphamide + NADH + H+ <=> Alcophosphamide + NAD+ (R08281, EC 1.1.1.1). Catalysed by S-(hydroxymethyl)glutathione dehydrogenase / alcohol dehydrogenase: 133130022, 133130023, 133130050, 133130312, 133130353, 133130377, 133130821, 133131280.
* Aldophosphamide => Carboxyphosphamide. Aldophosphamide + NAD+ + H2O <=> Carboxyphosphamide + NADH + H+ (R08282, EC 1.2.1.5). Catalysed by aldehyde dehydrogenase (NAD(P)+): aldh3b1 (133115270), aldh3b4 (133140806).
* Aldophosphamide => Carboxyphosphamide. Aldophosphamide + NADP+ + H2O <=> Carboxyphosphamide + NADPH + H+ (R08283, EC 1.2.1.5). Catalysed by aldehyde dehydrogenase (NAD(P)+): aldh3b1, aldh3b4.
* 2-Phenyl-1,3-propanediol monocarbamate => 3-Carbamoyl-2-phenylpropionaldehyde. 2-Phenyl-1,3-propanediol monocarbamate + NAD+ <=> 3-Carbamoyl-2-phenylpropionaldehyde + NADH + H+ (R08306, EC 1.1.1.1). Catalysed by S-(hydroxymethyl)glutathione dehydrogenase / alcohol dehydrogenase: 133130022, 133130023, 133130050, 133130312, 133130353, 133130377, 133130821, 133131280.
* 3-Carbamoyl-2-phenylpropionaldehyde => 3-Carbamoyl-2-phenylpropionic acid. 3-Carbamoyl-2-phenylpropionaldehyde + NAD+ + H2O <=> 3-Carbamoyl-2-phenylpropionic acid + NADH + H+ (R08307, EC 1.2.1.5). Catalysed by aldehyde dehydrogenase (NAD(P)+): aldh3b1, aldh3b4.
* 4-Hydroxy-5-phenyltetrahydro-1,3-oxazin-2-one => 5-Phenyl-1,3-oxazinane-2,4-dione. 4-Hydroxy-5-phenyltetrahydro-1,3-oxazin-2-one + NAD+ <=> 5-Phenyl-1,3-oxazinane-2,4-dione + NADH + H+ (R08310, EC 1.1.1.1). Catalysed by S-(hydroxymethyl)glutathione dehydrogenase / alcohol dehydrogenase: 133130022, 133130023, 133130050, 133130312, 133130353, 133130377, 133130821, 133131280.
* Didemethylcitalopram => Citalopram aldehyde. Didemethylcitalopram + H2O + Oxygen <=> Citalopram aldehyde + Ammonia + Hydrogen peroxide (R08348, EC 1.4.3.4). Catalysed by monoamine oxidase: maoa (133116188), 133123851, 133124441, si:ch211-127i16.2 (133141500).
* Citalopram aldehyde => Citalopram propionic acid. Citalopram aldehyde + H2O + Oxygen <=> Citalopram propionic acid + Hydrogen peroxide (R08349, EC 1.2.3.1). Catalysed by aldehyde oxidase: aox6 (133123991), aox5 (133124210).
* Demethylcitalopram => Citalopram aldehyde. Demethylcitalopram + Oxygen + H2O <=> Citalopram aldehyde + Methylamine + Hydrogen peroxide (R08347, EC 1.4.3.4). Catalysed by monoamine oxidase: maoa, 133123851, 133124441, si:ch211-127i16.2.
* Citalopram (USP/INN) => Citalopram aldehyde. Citalopram + Oxygen + H2O <=> Citalopram aldehyde + Dimethylamine + Hydrogen peroxide (R08346, EC 1.4.3.4). Catalysed by monoamine oxidase: maoa, 133123851, 133124441, si:ch211-127i16.2.
